Organism: Methanobacterium lacus AL-21, genome GCF_000191585.1 (Euryarchaeota); 6 of 18 orthologous groups of one pathway present.

- GldA, Glycerol dehydrogenase (COG0371; EC 1.1.1.6): METBO_RS05110 (WP_013644613.1, 347 aa)
  glycerol + NAD(+) = dihydroxyacetone + NADH + H(+)
- PksG, 3-hydroxy-3-methylglutaryl CoA synthase (COG3425; EC 2.3.3.10): METBO_RS06875 (WP_013644969.1, 349 aa)
  acetoacetyl-CoA + acetyl-CoA + H2O = (3S)-3-hydroxy-3-methylglutaryl-CoA + CoA + H(+)
- HMG1, Hydroxymethylglutaryl-CoA reductase (COG1257; EC 1.1.1.34): METBO_RS03195 (WP_013644229.1, 402 aa)
  (R)-mevalonate + 2 NADP(+) + CoA = (3S)-3-hydroxy-3-methylglutaryl-CoA + 2 NADPH + 2 H(+)
- ERG12, Mevalonate kinase (COG1577; EC 2.7.1.36): METBO_RS04155 (WP_013644420.1, 329 aa)
  (R)-mevalonate + ATP = (R)-5-phosphomevalonate + ADP + H(+)
- LldD, Isopentenyl-diphosphate delta-isomerase (COG1304; EC 5.3.3.2): METBO_RS04165 (WP_013644422.1, 351 aa), METBO_RS10435 (WP_083804495.1, 425 aa)
  isopentenyl diphosphate = dimethylallyl diphosphate
- IspA, Geranylgeranyl pyrophosphate synthase (COG0142; EC 2.5.1.10): METBO_RS04175 (WP_013644424.1, 328 aa)
  isopentenyl diphosphate + (2E)-geranyl diphosphate = (2E,6E)-farnesyl diphosphate + diphosphate
Not found in this genome: GlpA (COG0578), GpsA (COG0240), DAK1 (COG2376), ERG8 (COG3890), MVD1 (COG3407), Idi (COG1443), Dxr (COG0743), IspD (COG1211), IspE (COG1947), IspF (COG0245), IspG (COG0821), IspH (COG0761)

Pathway or system: Isoprenoid biosynthesis.
